TRNA-queuosine biosynthesis in Hymenobacter elongatus

Class: tRNA modification. Proteins placed by automatic annotation (unreviewed entries).

Member: tRNA-guanosine(34) preQ1 transglycosylase (EC 2.4.2.29). Genes: tgt (E5J99_06975, A0A4Z0PMQ5)
  7-aminomethyl-7-carbaguanine + guanosine(34) in tRNA = 7-aminomethyl-7-carbaguanosine(34) in tRNA + guanine [RHEA:24104]
Member: S-adenosylmethionine:tRNA ribosyltransferase-isomerase (EC 2.4.99.17). Genes: queA (E5J99_19065, A0A4Z0PF82), queA (E5J99_10155, A0A4Z0PLN5)
  7-aminomethyl-7-carbaguanosine(34) in tRNA + S-adenosyl-L-methionine = epoxyqueuosine(34) in tRNA + adenine + L-methionine + 2 H(+) [RHEA:32155]
Member: epoxyqueuosine reductase (EC 1.17.99.6). Genes: queG (E5J99_01465, A0A4Z0PQ05)
  epoxyqueuosine(34) in tRNA + AH2 = queuosine(34) in tRNA + A + H2O [RHEA:32159]
